Cobalamin transport and metabolism - Candidatus Phaeomarinibacter ectocarpi
KEGG pathway pect04980
Organism: Candidatus Phaeomarinibacter ectocarpi (Prokaryotes > Bacteria > Alphaproteobacteria > Phaeomarinibacter)
The steps and any description are KEGG's general ones. This genome's genes are matched to them by orthology.
Only part of this genome's gene assignments is listed here.
Class: Organismal Systems > Digestive system

Interactions and regulation (reference wiring, genes placed by orthology)
BN1012_Phect395 [MMAB] activates Cob(II)alamin by binding.

Genes
BN1012_Phect395: ATP:Cob(I)alamin adenosyltransferase [K00798; EC 2.5.1.17]
